Butanoate metabolism in unclassified Erysipelotrichaceae (metagenomic species pangenome msp_0231)
Subsystem of Gut microbiome atlas model msp_0231, a genome-scale metabolic model of unclassified Erysipelotrichaceae (metagenomic species pangenome msp_0231). It holds 8 reactions.
The model file names no subsystems; reactions are grouped by the subsystem or pathway that their identifiers have in BiGG, VMH, KEGG or MetaCyc, so a group may be only a fragment of its pathway.

- NAD + CoA + Butanal → NADH + H+ + Butyryl-CoA in the cytosol. butyraldehyde:NAD+ oxidoreductase (CoA-acetylating) (EC 1.2.1.10, 1.2.1.57), no gene assigned.
- NADH + H+ + 4-Oxobutanoate → NAD + 4-Hydroxybutanoate in the cytosol. 4-Hydroxybutanoate:NAD+ oxidoreductase (EC 1.1.1.61), no gene assigned.
- Acetyl-CoA + 4-Hydroxybutanoate ⇌ Acetate + 4-Hydroxybutyryl-CoA in the cytosol. acetyl-CoA: 4-hydroxybutanoate CoA transferase (EC 2.8.3.-), no gene assigned.
- 4-Hydroxybutyryl-CoA ⇌ H2O + 3-Butenoyl-CoA in the cytosol. 4-hydroxybutyryl-CoA dehydratase (EC 4.2.1.120), no gene assigned.
- 3-Butenoyl-CoA ⇌ Crotonyl-CoA in the cytosol. Vinylacetyl-CoA delta3-delta2-isomerase (EC 5.3.3.3), no gene assigned.
- NAD + BDOH ⇌ NADH + H+ + ACTN in the cytosol. (R,R)-Butane-2,3-diol:NAD+ oxidoreductase (EC 1.1.1.4), no gene assigned.
- NADH + H+ + ACTN → NAD + (S,S)-2,3-Butanediol in the cytosol. (S,S)-Butane-2,3-diol:NAD+ oxidoreductase (EC 1.1.1.76), no gene assigned.
- H2O + NAD + 3-Butyn-1-al → NADH + 2 H+ + 3-Butynoate in the cytosol. 3-Butyn-1-al:NAD+ oxidoreductase (EC 1.2.1.3), no gene assigned.